Amino acid metabolism > biosynthesis > shikimate family > shikimate pathway
Schrenkiella parvula, MapMan bin assignment (PLAZA 5.0)

Identifier: 4.1.5.1
Parent bin: Amino acid metabolism > biosynthesis > shikimate family
Child terms with annotated genes: Amino acid metabolism > biosynthesis > shikimate family > shikimate pathway > 3-deoxy-D-arabino-heptulosonate 7-phosphate (DAHP) synthase (3); Amino acid metabolism > biosynthesis > shikimate family > shikimate pathway > 3-dehydroquinate synthase (1); Amino acid metabolism > biosynthesis > shikimate family > shikimate pathway > 3-dehydroquinate dehydratase and shikimate dehydrogenase (1); Amino acid metabolism > biosynthesis > shikimate family > shikimate pathway > shikimate kinase (3); Amino acid metabolism > biosynthesis > shikimate family > shikimate pathway > 5-enolpyruvyl-shikimate 3-phosphate (EPSP) synthase (2); Amino acid metabolism > biosynthesis > shikimate family > shikimate pathway > chorismate synthase (1)

Amino acid metabolism > biosynthesis > shikimate family > shikimate pathway > 3-deoxy-D-arabino-heptulosonate 7-phosphate (DAHP) synthase (3):
- Sp1g19890
- Sp7g35890
- Sp7g31250

Amino acid metabolism > biosynthesis > shikimate family > shikimate pathway > 3-dehydroquinate synthase (1):
- Sp2g30570

Amino acid metabolism > biosynthesis > shikimate family > shikimate pathway > 3-dehydroquinate dehydratase and shikimate dehydrogenase (1):
Sp3g05260

Amino acid metabolism > biosynthesis > shikimate family > shikimate pathway > shikimate kinase (3):
- Sp2g16020
- Sp4g01020
- Sp7g36340

Amino acid metabolism > biosynthesis > shikimate family > shikimate pathway > 5-enolpyruvyl-shikimate 3-phosphate (EPSP) synthase (2):
- Sp4g27320
- Sp5g02490

Amino acid metabolism > biosynthesis > shikimate family > shikimate pathway > chorismate synthase (1):
- Sp1g35740
